Organism: Mus musculus (translated from human by orthology)
Evidence: text mining, prediction, high-throughput screens or automatic expansion of pathway diagrams; not curated as such by hand

Text-mined or predicted regulation:
Transcription factors without a cited paper, each regulates transcription of [this gene product]: Atf1, Creb3, Foxk2, Kmt2b, Myb, Nfe2l1, Sox6, Stat5a, Stat5b, Tbx21, Zeb2, Znf318 [ReMap, DoRothEA confidence D]; Ep300, Smarcc1, Tfap2c [ENCODE-distal]; Fos, Foxa1, Gata3, Tal1 [PAZAR, DoRothEA confidence D]; Lyl1 [ARACNe-GTEx, ReMap, DoRothEA confidence C]; Stat1 [ENCODE-distal, PAZAR, DoRothEA confidence D]

Target: Cd53
Identifier: Q61451
Protein name: Leukocyte surface antigen CD53